External stimuli response > symbiont > arbuscule branching > transcription factor (MIG1)
Citrus clementina, MapMan bin assignment (PLAZA 5.0)

Identifier: 26.10.2.4
Parent bin: External stimuli response > symbiont > arbuscule branching

Genes assigned to this bin (4):
- LOC18047502 (DELLA protein RGL1)
- LOC18031293 (DELLA protein RGL2)
- LOC18031488 (DELLA protein RGL2)
- LOC18031396 (DELLA protein RGL1)
